Serine biosynthesis in Stappia indica PHM037

Genome GCF_009789575.1 (Alphaproteobacteria); 4 of 4 orthologous groups present.

- SerA, Phosphoglycerate dehydrogenase (COG0111; EC 1.1.1.95): GH266_RS10010 (WP_158193784.1, 528 aa), GH266_RS17060 (WP_158194896.1, 314 aa), GH266_RS21710 (WP_158195695.1, 414 aa)
  (2R)-3-phosphoglycerate + NAD(+) = 3-phosphooxypyruvate + NADH + H(+)
- SerC, Phosphoserine aminotransferase (COG1932; EC 2.6.1.52): GH266_RS10015 (WP_158193785.1, 391 aa)
  (1) O-phospho-L-serine + 2-oxoglutarate = 3-phosphooxypyruvate + L-glutamate. (2) 4-(phosphooxy)-L-threonine + 2-oxoglutarate = (R)-3-hydroxy-2-oxo-4-phosphooxybutanoate + L-glutamate
- SerB, Phosphoserine phosphatase (COG0560; EC 3.1.3.3): GH266_RS06485 (WP_158193171.1, 298 aa)
  (1) O-phospho-L-serine + H2O = L-serine + phosphate. (2) O-phospho-D-serine + H2O = D-serine + phosphate
- GlyA, Glycine/serine hydroxymethyltransferase (COG0112; EC 2.1.2.1): GH266_RS00480 (WP_158195973.1, 436 aa)
  (6R)-5,10-methylene-5,6,7,8-tetrahydrofolate + glycine + H2O = (6S)-5,6,7,8-tetrahydrofolate + L-serine
